One subsystem of AGORA2 Streptococcus mitis ATCC 6249, a genome-scale metabolic model of Streptococcus mitis ATCC 6249, version 2.01: 10 reactions and 1 gene.

1. S-adenosylmethione:2-demthylmenaquinone methyltransferase (menaquinone 8)
   2-Demethylmenaquinone 8 + S-Adenosyl-L-methionine <-> S-Adenosyl-L-homocysteine + H+ + Menaquinone 8  (cytosol)
   Genes: 864567.3.795.peg

2. Chorismate pyruvate lyase, EC 4.1.3.40
   chorismate -> 4-hydroxybenzoate + Pyruvate  (cytosol)

3. Hydroxybenzoate octaprenyltransferase, EC 2.5.1.39
   4-hydroxybenzoate + all-trans-Octaprenyl diphosphate -> 3-Octaprenyl-4-hydroxybenzoate + Diphosphate  (cytosol)

4. Octaprenyl-hydroxybenzoate decarboxylase, EC 4.1.1.-
   3-Octaprenyl-4-hydroxybenzoate + H+ -> 2-Octaprenylphenol + CO2  (cytosol)

5. 2-Octaprenylphenol hydroxylase (anaerobic)
   2-Octaprenylphenol + 2 ATP + 3 H2O + NAD+ -> 2-Octaprenyl-6-hydroxyphenol + 2 ADP + 3 H+ + NADH + 2 phosphate  (cytosol)

6. 2-octaprenyl-6-hydroxyphenol methylase, EC 2.1.1.222, 2.1.1.64
   2-Octaprenyl-6-hydroxyphenol + S-Adenosyl-L-methionine -> 2-Octaprenyl-6-methoxyphenol + S-Adenosyl-L-homocysteine + H+  (cytosol)

7. 2-octaprenyl-6-methoxyphenol hydroxylase (anaerobic), EC 1.14.13.-
   2-Octaprenyl-6-methoxyphenol + 2 ATP + 3 H2O + NAD+ -> 2-Octaprenyl-6-methoxy-1,4-benzoquinol + 2 ADP + 3 H+ + NADH + 2 phosphate  (cytosol)

8. 2-Octaprenyl-6-methoxy-benzoquinol methylase, EC 2.1.1.201
   2-Octaprenyl-6-methoxy-1,4-benzoquinol + S-Adenosyl-L-methionine -> 2-Octaprenyl-3-methyl-6-methoxy- 1,4-benzoquinol + S-Adenosyl-L-homocysteine + H+  (cytosol)

9. 2-Octaprenyl-3-methyl-6-methoxy-1,4-benzoquinol hydroxylase (anaerobic), EC 1.14.13.-
   2-Octaprenyl-3-methyl-6-methoxy- 1,4-benzoquinol + 2 ATP + 3 H2O + NAD+ -> 2-Octaprenyl-3-methyl-5-hydroxy-6-methoxy-1,4-benzoquinol + 2 ADP + 3 H+ + NADH + 2 phosphate  (cytosol)

10. 3-Dimethylubiquinonol 3-methyltransferase, EC 2.1.1.64
   2-Octaprenyl-3-methyl-5-hydroxy-6-methoxy-1,4-benzoquinol + S-Adenosyl-L-methionine -> S-Adenosyl-L-homocysteine + H+ + Ubiquinol-8  (cytosol)

Subsystem: Ubiquinone and other terpenoid-quinone biosynthesis